# Integrated stress response (ISR) signaling pathway - Parageobacillus thermoglucosidasius C56-YS93
KEGG pathway gth04156
Organism: Parageobacillus thermoglucosidasius C56-YS93 (Prokaryotes > Bacteria > Bacilli > Parageobacillus)
The steps and any description are KEGG's general ones. This genome's genes are matched to them by orthology.
Class: Cellular Processes > Cell growth and death

Genes
  Geoth_R0013: tRNA-Met [K14230]
  Geoth_R0051: tRNA-Met [K14230]
  Geoth_R0089: tRNA-Met [K14230]
  Geoth_R0091: tRNA-Met [K14230]
  Geoth_R0092: tRNA-Met [K14230]
  Geoth_R0108: tRNA-Met [K14230]
  Geoth_1172: Chaperone protein dnaK [K04043]
  Geoth_3677: 60 kDa chaperonin [K04077; EC 5.6.1.7]
